Spermidine biosynthesis in Solimonas aquatica

Class: Amine and polyamine biosynthesis. Proteins placed by automatic annotation (unreviewed entries).

Sub-pathway: spermidine from putrescine
Step 1 of 1: spermidine synthase (EC 2.5.1.16). Genes: speE (SAMN04488038_107181, A0A1H9GSG1)
  S-adenosyl 3-(methylsulfanyl)propylamine + putrescine = S-methyl-5'-thioadenosine + spermidine + H(+) [RHEA:12721]
